Mismatch repair - Pieris brassicae (large cabbage white)
KEGG pathway pbx03430
Organism: Pieris brassicae (large cabbage white) (Eukaryotes > Animals > Insects > Lepidoptera)
The steps and any description are KEGG's general ones. This genome's genes are matched to them by orthology.
Class: Genetic Information Processing > Replication and repair

Genes
  mtSSB (123715043): single-stranded DNA-binding protein, mitochondrial [K03111]
  Pms2 (123709767): mismatch repair endonuclease PMS2 isoform X1 [K10858]
  Mlh1 (123720427): DNA mismatch repair protein Mlh1 [K08734]
  Msh6 (123710054): probable DNA mismatch repair protein Msh6 isoform X1 [K08737]
  spel1 (123712726): DNA mismatch repair protein Msh2 [K08735]
  Gnf1 (123708281): replication factor C subunit 1 [K10754]
  RfC4 (123712618): replication factor C subunit 2 [K10755]
  123717895: replication factor C subunit 4 [K10755]
  RfC3 (123709944): replication factor C subunit 5 [K10756]
  RfC38 (123720631): replication factor C subunit 3 [K10756]
  Pcna (123711765): proliferating cell nuclear antigen [K04802]
  tos (123710368): exonuclease 1 isoform X1 [K10746; EC 3.1.-.-]
  RpA-70 (123710202): replication protein A 70 kDa DNA-binding subunit [K07466]
  RPA2 (123710235): replication protein A 32 kDa subunit [K10739]
  PolD1 (123711484): DNA polymerase delta catalytic subunit isoform X1 [K02327; EC 2.7.7.7]
  PolD2 (123710467): DNA polymerase delta subunit 2 isoform X1 [K02328]
  DNAlig1 (123707468): DNA ligase 1 isoform X1 [K10747; EC 6.5.1.1, 6.5.1.6, 6.5.1.7]
